A KEGG organism pathway
Organism: Mycobacterium ostraviense (Prokaryotes > Bacteria > Actinomycetota > Mycobacterium)
Genes are placed on KEGG's reference pathway by orthology. The organism may not use every step.
Only part of this genome's gene assignments is listed here.

## Reactions
Androstenedione => Androsta-1,4-diene-3,17-dione. Androstenedione + Acceptor <=> Androsta-1,4-diene-3,17-dione + Reduced acceptor (R09884, EC 1.3.99.4). Catalysed by 3-oxosteroid 1-dehydrogenase: LTS72_11060, LTS72_28120.
3-Hydroxy-5,9,17-trioxo-4,5:9,10-disecoandrosta-1(10),2-dien-4-oate => 3-[(3aS,4S,7aS)-7a-Methyl-1,5-dioxo-octahydro-1H-inden-4-yl]propanoate. 3-Hydroxy-5,9,17-trioxo-4,5:9,10-disecoandrosta-1(10),2-dien-4-oate + H2O <=> 3-[(3aS,4S,7aS)-7a-Methyl-1,5-dioxo-octahydro-1H-inden-4-yl]propanoate + (2Z,4Z)-2-Hydroxyhexa-2,4-dienoate (R09883, EC 3.7.1.17). Catalysed by 4,5:9,10-diseco-3-hydroxy-5,9,17-trioxoandrosta-1(10),2-diene-4-oate hydrolase: LTS72_27915.
3-[(3aS,4S,7aS)-7a-Methyl-1,5-dioxo-octahydro-1H-inden-4-yl]propanoyl-CoA <=> 3-[(3aS,4S,5R,7aS)-5-Hydroxy-7a-methyl-1-oxooctahydro-1H-inden-4-yl]propanoyl-CoA (R13475, EC 1.1.-.-). Catalysed by hydroxylacyl dehydrogenase: LTS72_27970.
3-[(3aS,4S,5R,7aS)-5-Hydroxy-7a-methyl-1-oxooctahydro-1H-inden-4-yl]-3-oxopropanoyl-CoA => Acetyl-CoA + (3aS,4S,5R,7aS)-5-Hydroxy-7a-methyl-1-oxooctahydro-1H-indene-4-carboxyl-CoA. 3-[(3aS,4S,5R,7aS)-5-Hydroxy-7a-methyl-1-oxooctahydro-1H-inden-4-yl]-3-oxopropanoyl-CoA + CoA <=> (3aS,4S,5R,7aS)-5-Hydroxy-7a-methyl-1-oxooctahydro-1H-indene-4-carboxyl-CoA + Acetyl-CoA (R13479, EC 2.3.1.16). Catalysed by acetyl-CoA acyltransferase: LTS72_01580, LTS72_03695, LTS72_15150, LTS72_27985, LTS72_28060.
(3aS,4S,5R,7aS)-5-Hydroxy-7a-methyl-1-oxooctahydro-1H-indene-4-carboxyl-CoA <=> (7aS)-7a-Methyl-1,5-dioxo-2,3,5,6,7,7a-hexahydro-1H-indene-4-carboxyl-CoA (R13480). Catalysed by hydroxylacyl dehydrogenase: LTS72_27970.
9-Carboxy-6-methyl-3,7-dioxononanoyl-CoA => Acetyl-CoA + 7-Carboxy-4-methyl-5-oxoheptanoyl-CoA. 9-Carboxy-6-methyl-3,7-dioxononanoyl-CoA + CoA <=> 7-Carboxy-4-methyl-5-oxoheptanoyl-CoA + Acetyl-CoA (R13483, EC 2.3.1.16). Catalysed by acetyl-CoA acyltransferase: LTS72_01580, LTS72_03695, LTS72_15150, LTS72_27985, LTS72_28060.
3,24-Dioxocholest-4-en-26-oyl-CoA => Propanoyl-CoA + 3-Oxochol-4-en-24-oyl-CoA. 3,24-Dioxocholest-4-en-26-oyl-CoA + CoA <=> 3-Oxochol-4-en-24-oyl-CoA + Propanoyl-CoA (R13467, EC 2.3.1.16). Catalysed by acetyl-CoA acyltransferase: LTS72_01580, LTS72_03695, LTS72_15150, LTS72_27985, LTS72_28060.
3,22-Dioxochol-4-en-24-oyl-CoA => Acetyl-CoA + 3-Oxopregnene-20-carboxyl-CoA. 3,22-Dioxochol-4-en-24-oyl-CoA + CoA <=> 3-Oxopregnene-20-carboxyl-CoA + Acetyl-CoA (R13471, EC 2.3.1.16). Catalysed by acetyl-CoA acyltransferase: LTS72_01580, LTS72_03695, LTS72_15150, LTS72_27985, LTS72_28060.
3-Oxopregnene-20-carboxyl-CoA => 3-Oxo-4,17-pregnadiene-20-carboxyl-CoA. 3-Oxopregnene-20-carboxyl-CoA + Acceptor <=> 3-Oxo-4,17-pregnadiene-20-carboxyl-CoA + Reduced acceptor (R13472). Catalysed by 3-oxo-4-pregnene-20-carboxyl-CoA dehydrogenase beta subunit: LTS72_28075.

Name of this pathway: Steroid degradation - Mycobacterium ostraviense
KEGG pathway mot00984
Class: Metabolism > Xenobiotics biodegradation and metabolism
